Cellular respiration > oxidative phosphorylation > cytochrome c oxidase complex > accessory assembly components > component COX16
Trochodendron aralioides, MapMan bin assignment (PLAZA 5.0)

Identifier: 2.4.5.2.4
Parent bin: Cellular respiration > oxidative phosphorylation > cytochrome c oxidase complex > accessory assembly components

Genes assigned to this bin (2):
- TAR623G1160
- TAR369G0988
